Poly-(R)-3-hydroxybutanoate biosynthesis in Natronomonas moolapensis 8.8.11

Class: Biopolymer metabolism. Proteins placed by automatic annotation (unreviewed entries).

Other members. Genes: phaE (Nmlp_3926, M1XU70), phaC (Nmlp_3925, M1Y647)
